# Calmodulin (CALM, UniProt Q2KJE6)

Organism: Bos taurus

## Function
Calmodulin mediates the control of a large number of enzymes, ion channels, aquaporins and other proteins by Ca(2+). Among the enzymes to be stimulated by the calmodulin-Ca(2+) complex are a number of protein kinases and phosphatases. Together with CCP110 and centrin, is involved in a genetic pathway that regulates the centrosome cycle and progression through cytokinesis (By similarity).

## Regulation
Calmodulin activates (+) Nitric-oxide synthase, brain